Cornified envelope formation - Mauremys reevesii (Reeves's turtle)
KEGG pathway mrv04382
Organism: Mauremys reevesii (Reeves's turtle) (Eukaryotes > Animals > Reptiles > Testudines)
Projected from a reference pathway through KEGG orthologs, so not all of it need apply to this organism.
Class: Organismal Systems > Development and regeneration

Interactions and regulation (reference wiring, genes placed by orthology)
* Ultra-long-chain omega-hydroxy fatty acid binds the complex of KRT8 group (KRT8, KRT80, LOC120374795, LOC120390850, LOC120390851, LOC120390856, LOC120390857, LOC120390858, LOC120390859, LOC120390885, LOC120390886, LOC120390902, LOC120390903, LOC120391013) + DSG2/120399586 [DSG4].

Genes
* SPTLC3 (120401390): serine palmitoyltransferase 3 isoform X1 [K00654; EC 2.3.1.50]
* SPTLC2 (120404200): serine palmitoyltransferase 2 [K00654; EC 2.3.1.50]
* SPTLC1 (120407898): serine palmitoyltransferase 1 [K00654; EC 2.3.1.50]
* UGCG (120407530): ceramide glucosyltransferase [K00720; EC 2.4.1.80]
* GBA1 (120390294): glucosylceramidase [K01201; EC 3.2.1.45]
* FURIN (120373498): furin [K01349; EC 3.4.21.75]
* CAPN1 (120369426): calpain-1 catalytic subunit [K01367; EC 3.4.22.52]
* CAPN11 (120400983): calpain-11 [K01367; EC 3.4.22.52]
* BLMH (120387491): bleomycin hydrolase [K01372; EC 3.4.22.40]
* HAL (120389947): histidine ammonia-lyase [K01745; EC 4.3.1.3]
* PPP2R1A (120390223): serine/threonine-protein phosphatase 2A 65 kDa regulatory subunit A alpha isoform [K03456]
* PPP2R2D (120368713): serine/threonine-protein phosphatase 2A 55 kDa regulatory subunit B delta isoform isoform X1 [K04354]
* PPP2R2B (120370361): serine/threonine-protein phosphatase 2A 55 kDa regulatory subunit B beta isoform [K04354]
* PPP2R2A (120396945): serine/threonine-protein phosphatase 2A 55 kDa regulatory subunit B alpha isoform isoform X1 [K04354]
* PPP2R2C (120406186): protein phosphatase 2, regulatory subunit B, gamma isoform X1 [K04354]
* PPP2CB (120406290): serine/threonine-protein phosphatase 2A catalytic subunit beta isoform [K04382; EC 3.1.3.16]
* KDSR (120398225): 3-dehydrosphinganine reductase [K04708; EC 1.1.1.102]
* 120397310: transglutaminase 5 [K05622; EC 2.3.2.13]
* ABCA12 (120375005): ATP-binding cassette sub-family A member 12 isoform X1 [K05646]
* LOC120373192 (120373192): tight junction protein ZO-1-like isoform X1 [K05701]
* CLDN1 (120371244): claudin-1 [K06087]
* LOC120372223 (120372223): claudin-19-like isoform X1 [K06087]
* CLDN2 (120372242): claudin-2 [K06087]
* CLDN18 (120372512): claudin-18 [K06087]
* CLDN16 (120372520): claudin-16 [K06087]
* CLDN11 (120372654): claudin-11 [K06087]
* CLDN25 (120375783): putative claudin-25 [K06087]
* CLDN7 (120381619): claudin-7 [K06087]
* CLDN15 (120381820): claudin-15 [K06087]
* CLDN14 (120385909): claudin-14 [K06087]
* CLDN5 (120386087): claudin-5 [K06087]
* CLDN3 (120387080): claudin-3 [K06087]
* LOC120387587 (120387587): claudin-4-like [K06087]
* LOC120387588 (120387588): claudin-4-like [K06087]
* CLDN19 (120387902): claudin-19 [K06087]
* LOC120388016 (120388016): claudin-16-like [K06087]
* LOC120389183 (120389183): claudin-1-like [K06087]
* LOC120395920 (120395920): claudin-8-like [K06087]
* LOC120395921 (120395921): claudin-8-like [K06087]
* LOC120397079 (120397079): claudin-7-like isoform X1 [K06087]
* LOC120397123 (120397123): claudin-34-like [K06087]
* LOC120397128 (120397128): claudin-34-like [K06087]
* CLDN12 (120398997): claudin-12 [K06087]
* CLDN20 (120399947): claudin-20 [K06087]
* LOC120403335 (120403335): claudin-9-like [K06087]
* LOC120403338 (120403338): claudin-4-like [K06087]
* CLDN10 (120404736): claudin-10 [K06087]
* LOC120406002 (120406002): claudin-34-like [K06087]
* CLDN23 (120406771): claudin-23 [K06087]
* LOC120407036 (120407036): claudin-22-like [K06087]
* LOC120391961 (120391961): occludin-like [K06088]
* OCLN (120408328): occludin [K06088]
* 120371610: collagen alpha-3(IV) chain-like isoform X1 [K06237]
* COL4A4 (120371612): collagen alpha-4(IV) chain isoform X1 [K06237]
* COL4A5 (120371964): collagen alpha-5(IV) chain isoform X1 [K06237]
* COL4A6 (120371965): collagen alpha-6(IV) chain isoform X1 [K06237]
* COL4A2 (120393212): collagen alpha-2(IV) chain isoform X1 [K06237]
* COL4A1 (120393243): collagen alpha-1(IV) chain [K06237]
* LAMA5 (120380405): laminin, alpha 3/5 [K06240]
* 120397875: laminin, alpha 3/5 [K06240]
* LAMB3 (120404704): laminin, beta 3 [K06244]
* LAMC2 (120369884): laminin, gamma 2 [K06246]
* LOC120394259 (120394259): laminin, gamma 2 [K06246]
* ITGA6 (120374816): integrin alpha-6 isoform X1 [K06485]
* ITGB4 (120383291): integrin beta-4 isoform X1 [K06525]
* DSG2 (120398948): desmoglein 2 [K07597]
* 120399586: desmoglein 4 [K07599]
* COL17A1 (120369256): collagen type XVII alpha [K07603]
* LOC120374796 (120374796): keratin, type I cytoskeletal 18-like [K07604]
* KRT18 (120391326): keratin, type I cytoskeletal 18 [K07604]
* LOC120392137 (120392137): keratin, type I cytoskeletal 13-like [K07604]
* LOC120392138 (120392138): keratin, type I cytoskeletal 12-like [K07604]
* LOC120392139 (120392139): keratin, type I cytoskeletal 14-like [K07604]
* LOC120392140 (120392140): keratin, type I cytoskeletal 15-like [K07604]
* LOC120392141 (120392141): keratin, type I cytoskeletal 19-like [K07604]
* LOC120392142 (120392142): keratin, type I cytoskeletal 19-like [K07604]
* LOC120392143 (120392143): keratin, type I cytoskeletal 19-like [K07604]
* LOC120392144 (120392144): keratin, type I cytoskeletal 14-like [K07604]
* LOC120392145 (120392145): keratin, type I cytoskeletal 24-like isoform X1 [K07604]
* KRT23 (120392148): keratin, type I cytoskeletal 23 [K07604]
* LOC120392149 (120392149): keratin, type I cytoskeletal 19-like isoform X1 [K07604]
* LOC120392150 (120392150): keratin, type I cytoskeletal 19-like [K07604]
* LOC120392154 (120392154): keratin, type I cytoskeletal 19-like [K07604]
* LOC120374795 (120374795): keratin, type II cytoskeletal 8-like isoform X1 [K07605]
* LOC120390850 (120390850): keratin, type II cytoskeletal 6C-like [K07605]
* LOC120390851 (120390851): keratin, type II cytoskeletal 4-like [K07605]
* LOC120390856 (120390856): keratin, type II cytoskeletal 4-like [K07605]
* LOC120390857 (120390857): keratin, type II cytoskeletal 4-like [K07605]
* LOC120390858 (120390858): keratin, type II cytoskeletal 5-like isoform X1 [K07605]
* LOC120390859 (120390859): keratin, type II cytoskeletal cochleal-like isoform X1 [K07605]
* LOC120390885 (120390885): keratin, type II cytoskeletal 5-like [K07605]
* LOC120390886 (120390886): keratin, type II cytoskeletal 5-like [K07605]
* LOC120390902 (120390902): keratin, type II cytoskeletal cochleal-like [K07605]
* LOC120390903 (120390903): keratin, type II cytoskeletal cochleal-like [K07605]
* LOC120391013 (120391013): keratin, type II cytoskeletal 8-like [K07605]
* KRT8 (120391048): keratin, type II cytoskeletal 8 [K07605]
* KRT80 (120391179): keratin, type II cytoskeletal 80 [K07605]
* ST14 (120375834): suppressor of tumorigenicity protein 14 [K08670; EC 3.4.21.109]
* PCSK6 (120373082): proprotein convertase subtilisin/kexin type 6 [K08672; EC 3.4.21.-]
* 120401417: bifunctional epoxide hydrolase 2-like [K08726; EC 3.3.2.10, 3.1.3.76]
* 120402424: bifunctional epoxide hydrolase 2-like isoform X1 [K08726; EC 3.3.2.10, 3.1.3.76]
* SLC27A4 (120387004): long-chain fatty acid transport protein 4 [K08745; EC 6.2.1.-]
* SLC27A1 (120391143): long-chain fatty acid transport protein 1 isoform X1 [K08745; EC 6.2.1.-]
* JUP (120392135): junction plakoglobin [K10056]
* ELOVL1 (120370894): elongation of very long chain fatty acids protein 1 [K10247; EC 2.3.1.199]
* 120387927: elongation of very long chain fatty acids protein 4-like isoform X1 [K10249; EC 2.3.1.199]
* ELOVL4 (120401491): elongation of very long chain fatty acids protein 4 isoform X1 [K10249; EC 2.3.1.199]
* DSP (120398103): desmoplakin isoform X1 [K10381]
* DST (120399985): dystonin isoform X5 [K10382]
* EVPL (120383374): envoplakin [K10383]
* PPL (120373356): periplakin [K10386]
* PKP1 (120404732): plakophilin-1 isoform X1 [K10387]
* PLEC (120396441): plectin isoform X1 [K10388]
* PPP2R3A (120372613): serine/threonine-protein phosphatase 2A regulatory subunit B'' subunit alpha isoform X1 [K11583]
* PPP2R3B (120385727): serine/threonine-protein phosphatase 2A regulatory subunit B'' subunit beta isoform X1 [K11583]
* PPP2R3C (120404272): serine/threonine-protein phosphatase 2A regulatory subunit B'' subunit gamma isoform X1 [K11583]
* PPP2R5D (120400409): serine/threonine-protein phosphatase 2A 56 kDa regulatory subunit delta isoform isoform X1 [K11584]
* PPP2R5A (120400622): serine/threonine-protein phosphatase 2A 56 kDa regulatory subunit alpha isoform isoform X1 [K11584]
* PPP2R5C (120403591): serine/threonine-protein phosphatase 2A 56 kDa regulatory subunit gamma isoform isoform X1 [K11584]
* PPP2R5E (120403654): serine/threonine-protein phosphatase 2A 56 kDa regulatory subunit epsilon isoform isoform X1 [K11584]
* PPP2R5B (120409495): serine/threonine-protein phosphatase 2A 56 kDa regulatory subunit beta isoform [K11584]
* PKP2 (120388962): plakophilin 2 [K12642]
* ABHD5 (120399301): abhydrolase domain-containing protein 5 [K13699; EC 2.3.1.51]
* COL7A1 (120409568): collagen type VII alpha [K16628]
* GBA2 (120408376): non-lysosomal glucosylceramidase [K17108; EC 3.2.1.45]
* S100A10 (120390281): protein S100-A10 [K17274]
* 120381501: hydroperoxide isomerase ALOXE3-like [K18684; EC 4.2.1.152, 5.4.4.7]
* 120381808: hydroperoxide isomerase ALOXE3-like [K18684; EC 4.2.1.152, 5.4.4.7]
* LOC120390036 (120390036): protein S100-A9 [K21128]
* LOC120390037 (120390037): protein S100-A9 [K21128]
* EPHX3 (120391208): epoxide hydrolase 3 [K22368; EC 3.3.2.10]
* S100A1 (120390742): protein S100-A1 [K23758]
* 120390363: protein S100-A2 [K23759]
* 120390360: protein S100-A3 [K23760]
* S100A5 (120390364): protein S100-A5 [K23762]
* S100A6 (120390366): protein S100-A6 [K23764]
* S100A13 (120390355): protein S100-A11/13 [K23765]
* S100A11 (120390688): protein S100-A11/13 [K23765]
* 120393098: protein S100-A16-like [K23768]
* 120394457: protein S100-A16-like isoform X1 [K23768]
* 120394458: protein S100-A16-like [K23768]
* CERS3 (120373108): very-long-chain ceramide synthase / ultra-long-chain ceramide synthase [K24622; EC 2.3.1.297, 2.3.1.298]
* KAZN (120387705): kazrin [K28344]
* PKP3 (120403847): plakophilin 3 [K28841]
